One subsystem of EMBL GEMs Suttonella ornithocola CCUG 49457, a genome-scale metabolic model of Suttonella ornithocola CCUG 49457: 3 reactions.
The model file names no subsystems; reactions are grouped by the subsystem or pathway that their identifiers have in BiGG, VMH, KEGG or MetaCyc, so a group may be only a fragment of its pathway.

- H2O + Phosphatidylethanolamine (dihexadecanoyl, n-C16:0) -> 2-Acyl-sn-glycero-3-phosphoethanolamine (n-C16:0) + H+ + Hexadecanoate (n-C16:0) in the cytosol. PLIPA1E160 (EC 3.1.1.32), no gene assigned.
- H2O + Phosphatidylethanolamine (dioctadecanoyl, n-C18:0) -> 2-Acyl-sn-glycero-3-phosphoethanolamine (n-C18:0) + H+ + Octadecanoate (n-C18:0) in the cytosol. PLIPA1E180 (EC 3.1.1.32), no gene assigned.
- 3 H+ + Malonyl-CoA + 2 Nicotinamide adenine dinucleotide phosphate - reduced + Octadecanoate (n-C18:0) -> CO2 + Coenzyme A + H2O + 2 Nicotinamide adenine dinucleotide phosphate + Arachidic acid in the cytosol. FAS200, no gene assigned.

Subsystem: Fatty Acid Metabolism